A KEGG organism pathway
Organism: Chryseobacterium rhizoplanae (Prokaryotes > Bacteria > Bacteroidota > Chryseobacterium)
Projected from a reference pathway through KEGG orthologs, so not all of it need apply to this organism.

## Reactions
- L-Aspartate => 4-Phospho-L-aspartate. ATP + L-Aspartate <=> ADP + 4-Phospho-L-aspartate (R00480, EC 2.7.2.4). Catalysed by aspartate kinase: KB553_01555, KB553_08290; bifunctional aspartokinase / homoserine dehydrogenase 1: thrA (KB553_11450), KB553_18435.
- Sulfate => Adenylyl sulfate. ATP + Sulfate <=> Diphosphate + Adenylyl sulfate (R00529, EC 2.7.7.4). Catalysed by sulfate adenylyltransferase subunit 1: KB553_03925; sulfate adenylyltransferase subunit 2: cysD (KB553_03920).
- Pyruvate + L-Aspartate 4-semialdehyde => (2S,4S)-4-Hydroxy-2,3,4,5-tetrahydrodipicolinate. L-Aspartate 4-semialdehyde + Pyruvate <=> (2S,4S)-4-Hydroxy-2,3,4,5-tetrahydrodipicolinate + H2O (R10147, EC 4.3.3.7). Catalysed by 4-hydroxy-tetrahydrodipicolinate synthase: KB553_03600, dapA (KB553_20170).
- (2S,4S)-4-Hydroxy-2,3,4,5-tetrahydrodipicolinate => 2,3,4,5-Tetrahydrodipicolinate. 2,3,4,5-Tetrahydrodipicolinate + NAD+ + H2O <=> (2S,4S)-4-Hydroxy-2,3,4,5-tetrahydrodipicolinate + NADH + H+ (R04198, EC 1.17.1.8). Catalysed by 4-hydroxy-tetrahydrodipicolinate reductase: dapB (KB553_21540).
- (2S,4S)-4-Hydroxy-2,3,4,5-tetrahydrodipicolinate => 2,3,4,5-Tetrahydrodipicolinate. 2,3,4,5-Tetrahydrodipicolinate + NADP+ + H2O <=> (2S,4S)-4-Hydroxy-2,3,4,5-tetrahydrodipicolinate + NADPH + H+ (R04199, EC 1.17.1.8). Catalysed by 4-hydroxy-tetrahydrodipicolinate reductase: dapB.

## Other genes on the map
- KB553_17295: aspartate-semialdehyde dehydrogenase [K00133; EC 1.2.1.11]

The pathway described above: Monobactam biosynthesis - Chryseobacterium rhizoplanae
KEGG pathway crhi00261
Class: Metabolism > Biosynthesis of other secondary metabolites
